MapMan bin: Vesicle trafficking > post-Golgi trafficking > clathrin coated vesicle (CCV) machinery
Species: Eragrostis curvula
Database: MapMan bin assignment (PLAZA 5.0)
Identifier: 22.3.1
Parent bin: Vesicle trafficking > post-Golgi trafficking
Child terms with annotated genes: Vesicle trafficking > post-Golgi trafficking > clathrin coated vesicle (CCV) machinery > clathrin triskelion structure (6); Vesicle trafficking > post-Golgi trafficking > clathrin coated vesicle (CCV) machinery > AP-1 trans-Golgi network cargo adaptor complex (8); Vesicle trafficking > post-Golgi trafficking > clathrin coated vesicle (CCV) machinery > AP-2 cargo adaptor complex (6); Vesicle trafficking > post-Golgi trafficking > clathrin coated vesicle (CCV) machinery > AP-3 cargo adaptor complex (4); Vesicle trafficking > post-Golgi trafficking > clathrin coated vesicle (CCV) machinery > AP-4 vacuole cargo adaptor complex (4); Vesicle trafficking > post-Golgi trafficking > clathrin coated vesicle (CCV) machinery > AP-5 cargo adaptor complex (3); Vesicle trafficking > post-Golgi trafficking > clathrin coated vesicle (CCV) machinery > TPLATE cargo co-adaptor complex (11); Vesicle trafficking > post-Golgi trafficking > clathrin coated vesicle (CCV) machinery > CCV accessory factor activities (13); Vesicle trafficking > post-Golgi trafficking > clathrin coated vesicle (CCV) machinery > CCV plasma membrane detachment (4)

Vesicle trafficking > post-Golgi trafficking > clathrin coated vesicle (CCV) machinery > clathrin triskelion structure (6):
EJB05_12817, EJB05_30062, EJB05_30150, EJB05_40171, EJB05_40184, EJB05_40868

Vesicle trafficking > post-Golgi trafficking > clathrin coated vesicle (CCV) machinery > AP-1 trans-Golgi network cargo adaptor complex (8):
EJB05_06587, EJB05_52233, EJB05_17297, EJB05_03899, EJB05_46031, EJB05_19312, EJB05_55747, EJB05_56277

Vesicle trafficking > post-Golgi trafficking > clathrin coated vesicle (CCV) machinery > AP-2 cargo adaptor complex (6):
EJB05_06587, EJB05_28532, EJB05_08288, EJB05_54649, EJB05_19571, EJB05_50825

Vesicle trafficking > post-Golgi trafficking > clathrin coated vesicle (CCV) machinery > AP-3 cargo adaptor complex (4):
EJB05_19010, EJB05_35341, EJB05_51087, EJB05_51088

Vesicle trafficking > post-Golgi trafficking > clathrin coated vesicle (CCV) machinery > AP-4 vacuole cargo adaptor complex (4):
EJB05_17966 EJB05_49471 EJB05_49479 EJB05_17768

Vesicle trafficking > post-Golgi trafficking > clathrin coated vesicle (CCV) machinery > AP-5 cargo adaptor complex (3):
EJB05_01355, EJB05_19097, EJB05_39749

Vesicle trafficking > post-Golgi trafficking > clathrin coated vesicle (CCV) machinery > TPLATE cargo co-adaptor complex (11):
EJB05_03670, EJB05_07237, EJB05_08520, EJB05_08522, EJB05_17637, EJB05_29043, EJB05_40884, EJB05_42854, EJB05_46659, EJB05_53149, EJB05_57638

Vesicle trafficking > post-Golgi trafficking > clathrin coated vesicle (CCV) machinery > CCV accessory factor activities (13):
EJB05_36360, EJB05_26044, EJB05_07692, EJB05_01223, EJB05_51968, EJB05_51953, EJB05_50426, EJB05_41113, EJB05_30544, EJB05_36369, EJB05_26033, EJB05_32745, EJB05_17321

Vesicle trafficking > post-Golgi trafficking > clathrin coated vesicle (CCV) machinery > CCV plasma membrane detachment (4):
EJB05_45452, EJB05_49007, EJB05_19967, EJB05_45447
